L-kynurenine degradation in Aquila chrysaetos chrysaetos

Class: Amino-acid degradation. Proteins placed by automatic annotation (unreviewed entries).

Sub-pathway: L-alanine and anthranilate from L-kynurenine
Step 1 of 1: kynureninase (EC 3.7.1.3). Genes: KYNU (A0A663E3R7)
  L-kynurenine + H2O = anthranilate + L-alanine + H(+) [RHEA:16813]
  3-hydroxy-L-kynurenine + H2O = 3-hydroxyanthranilate + L-alanine + H(+) [RHEA:25143]

Sub-pathway: kynurenate from L-kynurenine
Step 1 of 2: kynurenine--oxoglutarate transaminase (EC 2.6.1.7); cysteine-S-conjugate beta-lyase (EC 4.4.1.13); kynurenine--glyoxylate transaminase (EC 2.6.1.63). Genes: KYAT3 (A0A663DTY1)
  L-kynurenine + 2-oxoglutarate = kynurenate + L-glutamate + H2O [RHEA:65560]
  an S-substituted L-cysteine + H2O = a thiol + pyruvate + NH4(+) [RHEA:18121]
  L-kynurenine + glyoxylate = kynurenate + glycine + H2O [RHEA:65896]
  3-hydroxy-L-kynurenine + glyoxylate = xanthurenate + glycine + H2O [RHEA:65900]
